Primary bile acid biosynthesis - Trachemys scripta elegans (red-eared slider)
KEGG pathway tst00120
Organism: Trachemys scripta elegans (red-eared slider) (Eukaryotes > Animals > Reptiles > Testudines)
Projected from a reference pathway through KEGG orthologs, so not all of it need apply to this organism.
Class: Metabolism > Lipid metabolism

[beta-Oxidation, peroxisome, tri/dihydroxycholestanoyl-CoA => choloyl/chenodeoxycholoyl-CoA (module M00862, complete in this genome)]
(1) (25S)-3alpha,7alpha,12alpha-Trihydroxy-5beta-cholestan-26-oyl-CoA => (24E)-3alpha,7alpha,12alpha-Trihydroxy-5beta-cholest-24-enoyl-CoA. (25S)-3alpha,7alpha,12alpha-Trihydroxy-5beta-cholestan-26-oyl-CoA + Acceptor <=> (24E)-3alpha,7alpha,12alpha-Trihydroxy-5beta-cholest-24-enoyl-CoA + Reduced acceptor (R08735, EC 1.17.99.3). Catalysed by 3alpha,7alpha,12alpha-trihydroxy-5beta-cholestanoyl-CoA 24-hydroxylase: ACOX2 (117879967).
(2) (24E)-3alpha,7alpha,12alpha-Trihydroxy-5beta-cholest-24-enoyl-CoA => (24R,25R)-3alpha,7alpha,12alpha,24-Tetrahydroxy-5beta-cholestanoyl-CoA. (24R,25R)-3alpha,7alpha,12alpha,24-Tetrahydroxy-5beta-cholestanoyl-CoA <=> (24E)-3alpha,7alpha,12alpha-Trihydroxy-5beta-cholest-24-enoyl-CoA + H2O (R04813, EC 4.2.1.107). Catalysed by (3R)-3-hydroxyacyl-CoA dehydrogenase / 3a,7a,12a-trihydroxy-5b-cholest-24-enoyl-CoA hydratase / enoyl-CoA hydratase 2: HSD17B4 (117879364).
(3) (24R,25R)-3alpha,7alpha,12alpha,24-Tetrahydroxy-5beta-cholestanoyl-CoA => 3alpha,7alpha,12alpha-Trihydroxy-5beta-24-oxocholestanoyl-CoA. (24R,25R)-3alpha,7alpha,12alpha,24-Tetrahydroxy-5beta-cholestanoyl-CoA + NAD+ <=> 3alpha,7alpha,12alpha-Trihydroxy-5beta-24-oxocholestanoyl-CoA + NADH + H+ (R04812, EC 1.1.1.-). Catalysed by (3R)-3-hydroxyacyl-CoA dehydrogenase / 3a,7a,12a-trihydroxy-5b-cholest-24-enoyl-CoA hydratase / enoyl-CoA hydratase 2: HSD17B4.
(4) 3alpha,7alpha,12alpha-Trihydroxy-5beta-24-oxocholestanoyl-CoA => Choloyl-CoA. Propanoyl-CoA + Choloyl-CoA <=> CoA + 3alpha,7alpha,12alpha-Trihydroxy-5beta-24-oxocholestanoyl-CoA (R03719, EC 2.3.1.176). Catalysed by sterol carrier protein 2: SCP2 (117881396).
(5) New starting compound: (25S)-3alpha,7alpha-Dihydroxy-5beta-cholestanoyl-CoA => (24E)-3alpha,7alpha-Dihydroxy-5beta-cholest-24-enoyl-CoA. (25S)-3alpha,7alpha-Dihydroxy-5beta-cholestanoyl-CoA + Acceptor <=> (24E)-3alpha,7alpha-Dihydroxy-5beta-cholest-24-enoyl-CoA + Reduced acceptor (R08740, EC 1.17.99.3). Catalysed by 3alpha,7alpha,12alpha-trihydroxy-5beta-cholestanoyl-CoA 24-hydroxylase: ACOX2.
(6) (24E)-3alpha,7alpha-Dihydroxy-5beta-cholest-24-enoyl-CoA => (24R,25R)-3alpha,7alpha,24-Trihydroxy-5beta-cholestanoyl-CoA. (24E)-3alpha,7alpha-Dihydroxy-5beta-cholest-24-enoyl-CoA + H2O <=> (24R,25R)-3alpha,7alpha,24-Trihydroxy-5beta-cholestanoyl-CoA (R04809, EC 4.2.1.107). Catalysed by (3R)-3-hydroxyacyl-CoA dehydrogenase / 3a,7a,12a-trihydroxy-5b-cholest-24-enoyl-CoA hydratase / enoyl-CoA hydratase 2: HSD17B4.
(7) (24R,25R)-3alpha,7alpha,24-Trihydroxy-5beta-cholestanoyl-CoA => 3alpha,7alpha-Dihydroxy-5beta-24-oxocholestanoyl-CoA. (24R,25R)-3alpha,7alpha,24-Trihydroxy-5beta-cholestanoyl-CoA + NAD+ <=> 3alpha,7alpha-Dihydroxy-5beta-24-oxocholestanoyl-CoA + NADH + H+ (R04810, EC 1.1.1.-). Catalysed by (3R)-3-hydroxyacyl-CoA dehydrogenase / 3a,7a,12a-trihydroxy-5b-cholest-24-enoyl-CoA hydratase / enoyl-CoA hydratase 2: HSD17B4.
(8) 3alpha,7alpha-Dihydroxy-5beta-24-oxocholestanoyl-CoA => Chenodeoxycholoyl-CoA. Propanoyl-CoA + Chenodeoxycholoyl-CoA <=> CoA + 3alpha,7alpha-Dihydroxy-5beta-24-oxocholestanoyl-CoA (R04811, EC 2.3.1.176). Catalysed by sterol carrier protein 2: SCP2.

[Bile acid biosynthesis, cholesterol => cholate/chenodeoxycholate (module M00104, partly present)]
(1) Cholesterol => 7alpha-Hydroxycholesterol. Cholesterol + Oxygen + [Reduced NADPH---hemoprotein reductase] <=> 7alpha-Hydroxycholesterol + [Oxidized NADPH---hemoprotein reductase] + H2O (R01463, EC 1.14.14.23). Catalysed by cholesterol 7alpha-monooxygenase: 117873511.
(2) 7alpha-Hydroxycholesterol => 7alpha-Hydroxycholest-4-en-3-one. 7alpha-Hydroxycholesterol + NAD+ <=> 7alpha-Hydroxycholest-4-en-3-one + NADH + H+ (R04263, EC 1.1.1.181). Catalysed by cholest-5-ene-3beta,7alpha-diol 3beta-dehydrogenase: HSD3B7 (117867713).
(3) 7alpha-Hydroxycholest-4-en-3-one => 4-Cholesten-7alpha,12alpha-diol-3-one. 7alpha-Hydroxycholest-4-en-3-one + [Reduced NADPH---hemoprotein reductase] + Oxygen <=> 4-Cholesten-7alpha,12alpha-diol-3-one + [Oxidized NADPH---hemoprotein reductase] + H2O (R04826, EC 1.14.14.139). Catalysed by sterol 12-alpha-hydroxylase: 117871942.
(4) 4-Cholesten-7alpha,12alpha-diol-3-one => 7alpha,12alpha-Dihydroxy-5beta-cholestan-3-one. 7alpha,12alpha-Dihydroxy-5beta-cholestan-3-one + NADP+ <=> 4-Cholesten-7alpha,12alpha-diol-3-one + NADPH + H+ (R04823, EC 1.3.1.3). Catalysed by 3-oxo-5-beta-steroid 4-dehydrogenase: AKR1D1 (117881635).
(5) 7alpha,12alpha-Dihydroxy-5beta-cholestan-3-one => 3alpha,7alpha,12alpha-Trihydroxy-5beta-cholestane. Reaction R04824 or R04825. No gene is listed for this step.
(6) 3alpha,7alpha,12alpha-Trihydroxy-5beta-cholestane => 3alpha,7alpha,12alpha,26-Tetrahydroxy-5beta-cholestane. Reaction R04807. No gene is listed for this step.
(7) 3alpha,7alpha,12alpha,26-Tetrahydroxy-5beta-cholestane => 3alpha,7alpha,12alpha-Trihydroxy-5beta-cholestan-26-al. Reaction R08759. No gene is listed for this step.
(8) 3alpha,7alpha,12alpha-Trihydroxy-5beta-cholestan-26-al => 3alpha,7alpha,12alpha-Trihydroxy-5beta-cholestanoate. Reaction R08761. No gene is listed for this step.
(9) 3alpha,7alpha,12alpha-Trihydroxy-5beta-cholestanoate => (25R)-3alpha,7alpha,12alpha-Trihydroxy-5beta-cholestan-26-oyl-CoA. Reaction R08733. No gene is listed for this step.
(10) (25R)-3alpha,7alpha,12alpha-Trihydroxy-5beta-cholestan-26-oyl-CoA <=> (25S)-3alpha,7alpha,12alpha-Trihydroxy-5beta-cholestan-26-oyl-CoA (R08734, EC 5.1.99.4). Catalysed by alpha-methylacyl-CoA racemase: AMACR (117879288).
(11) (25S)-3alpha,7alpha,12alpha-Trihydroxy-5beta-cholestan-26-oyl-CoA => (24E)-3alpha,7alpha,12alpha-Trihydroxy-5beta-cholest-24-enoyl-CoA. Reaction R08735 (ACOX2), as in step 1 of module M00862.
(12) (24E)-3alpha,7alpha,12alpha-Trihydroxy-5beta-cholest-24-enoyl-CoA => (24R,25R)-3alpha,7alpha,12alpha,24-Tetrahydroxy-5beta-cholestanoyl-CoA. Reaction R04813 (HSD17B4), as in step 2 of module M00862.
(13) (24R,25R)-3alpha,7alpha,12alpha,24-Tetrahydroxy-5beta-cholestanoyl-CoA => 3alpha,7alpha,12alpha-Trihydroxy-5beta-24-oxocholestanoyl-CoA. Reaction R04812 (HSD17B4), as in step 3 of module M00862.
(14) 3alpha,7alpha,12alpha-Trihydroxy-5beta-24-oxocholestanoyl-CoA => Choloyl-CoA. Reaction R03719 (SCP2), as in step 4 of module M00862.
(15) Choloyl-CoA => Cholic acid. Choloyl-CoA + H2O <=> Cholic acid + CoA (R07296, EC 3.1.2.27). Catalysed by bile acid-CoA:amino acid N-acyltransferase: 117876003, BAAT (117879669); acyl-CoA thioesterase 8: ACOT8 (117885666).
(16) From the product of step 2: 7alpha-Hydroxycholest-4-en-3-one => 7alpha-Hydroxy-5beta-cholestan-3-one. 7alpha-Hydroxy-5beta-cholestan-3-one + NADP+ <=> 7alpha-Hydroxycholest-4-en-3-one + NADPH + H+ (R04817, EC 1.3.1.3). Catalysed by 3-oxo-5-beta-steroid 4-dehydrogenase: AKR1D1.
(17) 7alpha-Hydroxy-5beta-cholestan-3-one => 3alpha,7alpha-Dihydroxy-5beta-cholestane. Reaction R04818 or R04819. No gene is listed for this step.
(18) 3alpha,7alpha-Dihydroxy-5beta-cholestane => 3alpha,7alpha,26-Trihydroxy-5beta-cholestane. Reaction R04806. No gene is listed for this step.
(19) 3alpha,7alpha,26-Trihydroxy-5beta-cholestane => 3alpha,7alpha-Dihydroxy-5beta-cholestan-26-al. Reaction R08758. No gene is listed for this step.
(20) 3alpha,7alpha-Dihydroxy-5beta-cholestan-26-al => 3alpha,7alpha-Dihydroxy-5beta-cholestanate. Reaction R08760. No gene is listed for this step.
(21) 3alpha,7alpha-Dihydroxy-5beta-cholestanate => (25R)-3alpha,7alpha-Dihydroxy-5beta-cholestanoyl-CoA. Reaction R08738. No gene is listed for this step.
(22) (25R)-3alpha,7alpha-Dihydroxy-5beta-cholestanoyl-CoA <=> (25S)-3alpha,7alpha-Dihydroxy-5beta-cholestanoyl-CoA (R08739, EC 5.1.99.4). Catalysed by alpha-methylacyl-CoA racemase: AMACR.
(23) (25S)-3alpha,7alpha-Dihydroxy-5beta-cholestanoyl-CoA => (24E)-3alpha,7alpha-Dihydroxy-5beta-cholest-24-enoyl-CoA. Reaction R08740 (ACOX2), as in step 5 of module M00862.
(24) (24E)-3alpha,7alpha-Dihydroxy-5beta-cholest-24-enoyl-CoA => (24R,25R)-3alpha,7alpha,24-Trihydroxy-5beta-cholestanoyl-CoA. Reaction R04809 (HSD17B4), as in step 6 of module M00862.
(25) (24R,25R)-3alpha,7alpha,24-Trihydroxy-5beta-cholestanoyl-CoA => 3alpha,7alpha-Dihydroxy-5beta-24-oxocholestanoyl-CoA. Reaction R04810 (HSD17B4), as in step 7 of module M00862.
(26) 3alpha,7alpha-Dihydroxy-5beta-24-oxocholestanoyl-CoA => Chenodeoxycholoyl-CoA. Reaction R04811 (SCP2), as in step 8 of module M00862.
(27) Chenodeoxycholoyl-CoA => Chenodeoxycholate. Chenodeoxycholate + CoA <=> Chenodeoxycholoyl-CoA + H2O (R03974, EC 3.1.2.27). Catalysed by bile acid-CoA:amino acid N-acyltransferase: 117876003, BAAT; acyl-CoA thioesterase 8: ACOT8.

[Conjugated bile acid biosynthesis, cholate => taurocholate/glycocholate (module M00106, partly present)]
(1) Cholic acid => Choloyl-CoA. Reaction R02794. No gene is listed for this step.
(2) Choloyl-CoA => Taurocholate. Choloyl-CoA + Taurine <=> CoA + Taurocholate (R03720, EC 2.3.1.65). Catalysed by bile acid-CoA:amino acid N-acyltransferase: 117876003, BAAT.
(3) From the product of step 1: Choloyl-CoA => Glycocholate. Choloyl-CoA + Glycine <=> CoA + Glycocholate (R03718, EC 2.3.1.65). Catalysed by bile acid-CoA:amino acid N-acyltransferase: 117876003, BAAT.

[Further reactions]
  Cholesterol => Cerebrosterol. Cholesterol + [Reduced NADPH---hemoprotein reductase] + Oxygen <=> Cerebrosterol + [Oxidized NADPH---hemoprotein reductase] + H2O (R07207, EC 1.14.14.25). Catalysed by cholesterol 24-hydroxylase: 117876150.
  Cerebrosterol => (24S)-Cholest-5-ene-3beta,7alpha,24-triol. Cerebrosterol + [Reduced NADPH---hemoprotein reductase] + Oxygen <=> (24S)-Cholest-5-ene-3beta,7alpha,24-triol + [Oxidized NADPH---hemoprotein reductase] + H2O (R07208, EC 1.14.14.26). Catalysed by 24-hydroxycholesterol 7alpha-hydroxylase: 117875371, 117875539.
  (24S)-Cholest-5-ene-3beta,7alpha,24-triol => 7alpha,24-Dihydroxy-4-cholesten-3-one. (24S)-Cholest-5-ene-3beta,7alpha,24-triol + NAD+ <=> 7alpha,24-Dihydroxy-4-cholesten-3-one + NADH + H+ (R08721, EC 1.1.1.181). Catalysed by cholest-5-ene-3beta,7alpha-diol 3beta-dehydrogenase: HSD3B7.
  Cholesterol => 25-Hydroxycholesterol. Cholesterol + Reduced acceptor + Oxygen <=> 25-Hydroxycholesterol + Acceptor + H2O (R07218, EC 1.14.99.38). Catalysed by cholesterol 25-hydroxylase: CH25H (117880266).
  25-Hydroxycholesterol => Cholest-5-ene-3beta,7alpha,25-triol. 25-Hydroxycholesterol + [Reduced NADPH---hemoprotein reductase] + Oxygen <=> Cholest-5-ene-3beta,7alpha,25-triol + [Oxidized NADPH---hemoprotein reductase] + H2O (R07209, EC 1.14.14.29). Catalysed by 25/26-hydroxycholesterol 7alpha-hydroxylase: 117873529.
  Cholest-5-ene-3beta,7alpha,25-triol => 7alpha,25-Dihydroxy-4-cholesten-3-one. Cholest-5-ene-3beta,7alpha,25-triol + NAD+ <=> 7alpha,25-Dihydroxy-4-cholesten-3-one + NADH + H+ (R08723, EC 1.1.1.181). Catalysed by cholest-5-ene-3beta,7alpha-diol 3beta-dehydrogenase: HSD3B7.
  Cholest-5-ene-3beta,26-diol => 7alpha,27-Dihydroxycholesterol. Cholest-5-ene-3beta,26-diol + [Reduced NADPH---hemoprotein reductase] + Oxygen <=> 7alpha,27-Dihydroxycholesterol + [Oxidized NADPH---hemoprotein reductase] + H2O (R07372, EC 1.14.14.23, 1.14.14.29). Catalysed by cholesterol 7alpha-monooxygenase: 117873511; 25/26-hydroxycholesterol 7alpha-hydroxylase: 117873529.
  7alpha,27-Dihydroxycholesterol => 7alpha,26-Dihydroxy-4-cholesten-3-one. 7alpha,27-Dihydroxycholesterol + NAD+ <=> 7alpha,26-Dihydroxy-4-cholesten-3-one + NADH + H+ (R08724, EC 1.1.1.181). Catalysed by cholest-5-ene-3beta,7alpha-diol 3beta-dehydrogenase: HSD3B7.
  3beta-Hydroxy-5-cholestenoate => 3beta,7alpha-Dihydroxy-5-cholestenoate. 3beta-Hydroxy-5-cholestenoate + Oxygen + NADPH + H+ <=> 3beta,7alpha-Dihydroxy-5-cholestenoate + NADP+ + H2O (R08727, EC 1.14.14.29). Catalysed by 25/26-hydroxycholesterol 7alpha-hydroxylase: 117873529.
  3beta,7alpha-Dihydroxy-5-cholestenoate => 7alpha-Hydroxy-3-oxo-4-cholestenoate. 3beta,7alpha-Dihydroxy-5-cholestenoate + NAD+ <=> 7alpha-Hydroxy-3-oxo-4-cholestenoate + NADH + H+ (R08728, EC 1.1.1.181). Catalysed by cholest-5-ene-3beta,7alpha-diol 3beta-dehydrogenase: HSD3B7.
  3alpha,7alpha-Dihydroxy-5beta-cholestane => 3alpha,7alpha,12alpha-Trihydroxy-5beta-cholestane. 3alpha,7alpha-Dihydroxy-5beta-cholestane + [Reduced NADPH---hemoprotein reductase] + Oxygen <=> 3alpha,7alpha,12alpha-Trihydroxy-5beta-cholestane + [Oxidized NADPH---hemoprotein reductase] + H2O (R07204, EC 1.14.14.139). Catalysed by sterol 12-alpha-hydroxylase: 117871942.
  Glycine + Chenodeoxycholoyl-CoA => Glycochenodeoxycholate. Chenodeoxycholoyl-CoA + Glycine <=> Glycochenodeoxycholate + CoA (R08744, EC 2.3.1.65). Catalysed by bile acid-CoA:amino acid N-acyltransferase: 117876003, BAAT.
  Taurine + Chenodeoxycholoyl-CoA => Taurochenodeoxycholate. Chenodeoxycholoyl-CoA + Taurine <=> Taurochenodeoxycholate + CoA (R08745, EC 2.3.1.65). Catalysed by bile acid-CoA:amino acid N-acyltransferase: 117876003, BAAT.

[Modules complete in this genome]
  beta-Oxidation, peroxisome, tri/dihydroxycholestanoyl-CoA => choloyl/chenodeoxycholoyl-CoA (M00862)
